MapMan bin: Cellular respiration > oxidative phosphorylation > cytochrome c oxidase complex > accessory assembly components > component COX19
Species: Brassica napus
Database: MapMan bin assignment (PLAZA 5.0)
Identifier: 2.4.5.2.7
Parent bin: Cellular respiration > oxidative phosphorylation > cytochrome c oxidase complex > accessory assembly components

Genes assigned to this bin (5):
A02p16100, A07p31390, A07p36160, C02p26750, C06p43560
